Virion - Hepatitis viruses - Oppia nitens
KEGG pathway ont03272
Organism: Oppia nitens (Eukaryotes > Animals > other Arthropods > Chelicerates)
Genes are placed on KEGG's reference pathway by orthology. The organism may not use every step.
Only part of this genome's gene assignments is listed here.
Class: Genetic Information Processing > Information processing in viruses

Genes:
* Egfr (128954564): epidermal growth factor receptor [K04361; EC 2.7.10.1]
* Chmp1 (128961478): charged multivesicular body protein 1 [K12197]
